MapMan bin: Amino acid metabolism > degradation > branched-chain amino acid > valine
Species: Brachypodium distachyon
Database: MapMan bin assignment (PLAZA 5.0)
Identifier: 4.2.7.6
Parent bin: Amino acid metabolism > degradation > branched-chain amino acid
Child terms with annotated genes: Amino acid metabolism > degradation > branched-chain amino acid > valine > 3-hydroxyisobutyrate dehydrogenase (1); Amino acid metabolism > degradation > branched-chain amino acid > valine > methylmalonate-semialdehyde dehydrogenase (1)

Amino acid metabolism > degradation > branched-chain amino acid > valine > 3-hydroxyisobutyrate dehydrogenase (1):
- LOC100838762 (probable 3-hydroxyisobutyrate dehydrogenase, mitochondrial)

Amino acid metabolism > degradation > branched-chain amino acid > valine > methylmalonate-semialdehyde dehydrogenase (1):
- LOC100822363 (methylmalonate-semialdehyde dehydrogenase [acylating], mitochondrial)
